# ZFP30
Organism: Homo sapiens
Evidence: text mining, prediction, high-throughput screens or automatic expansion of pathway diagrams; not curated as such by hand
Identifier: Q9Y2G7
Protein name: Zinc finger protein 30 homolog

Text-mined or predicted regulation:
1. Transcription factors without a cited paper, each regulates transcription of ZFP30: BRF2, CREB3L1, CXXC4, HBP1, HES1, KMT2A, NRF1, ZBTB33, ZHX2, ZNF274 [ReMap, DoRothEA confidence D]; E2F1, ETS1 [PAZAR, DoRothEA confidence D]